Pathway: Dioxin degradation - Allobosea vestrisii
KEGG pathway bves00621
Organism: Allobosea vestrisii (Prokaryotes > Bacteria > Alphaproteobacteria > Allobosea)
Projected from a reference pathway through KEGG orthologs, so not all of it need apply to this organism.
Class: Metabolism > Xenobiotics biodegradation and metabolism

[Reactions]
  2-Hydroxy-2,4-pentadienoate => 4-Hydroxy-2-oxopentanoate. 2-Hydroxy-2,4-pentadienoate + H2O <=> 4-Hydroxy-2-oxopentanoate (R02601, EC 4.2.1.80). Catalysed by 2-keto-4-pentenoate hydratase: QO058_26755.
  2-Hydroxymuconate <=> gamma-Oxalocrotonate (R03966, EC 5.3.2.6). Catalysed by 4-oxalocrotonate tautomerase: QO058_02110, QO058_20760.
